Carbohydrate metabolism > nucleotide sugar biosynthesis > UDP-D-glucuronic acid synthesis
Arabidopsis thaliana, MapMan bin assignment (Mercator4 X4, Ensembl Plants 39)

Identifier: 3.8.3
Parent bin: Carbohydrate metabolism > nucleotide sugar biosynthesis
Child terms with annotated genes: Carbohydrate metabolism > nucleotide sugar biosynthesis > UDP-D-glucuronic acid synthesis > UDP-D-glucose 6-dehydrogenase (4); Carbohydrate metabolism > nucleotide sugar biosynthesis > UDP-D-glucuronic acid synthesis > myo-inositol oxidation pathway (MIOP) (8)

Carbohydrate metabolism > nucleotide sugar biosynthesis > UDP-D-glucuronic acid synthesis > UDP-D-glucose 6-dehydrogenase (4):
AT3G01010, UDG4, UGD2, UGD1

Carbohydrate metabolism > nucleotide sugar biosynthesis > UDP-D-glucuronic acid synthesis > myo-inositol oxidation pathway (MIOP) (8):
- GLCAK (glucuronokinase G)
- MIOX1 (myo-inositol oxygenase 1)
- MIOX4 (myo-inositol oxygenase 4)
- MIOX5 (myo-inositol oxygenase 5)
- MIPS1 (myo-inositol-1-phosphate synthase 1)
- MIPS2 (myo-inositol-1-phosphate synthase 2)
- MIPS3 (myo-inositol-1-phosphate synthase 3)
- VTC4 (Inositol monophosphatase family protein)
